Pathway: Bacterial secretion system - Ideonella dechloratans
KEGG pathway idc03070
Organism: Ideonella dechloratans (Prokaryotes > Bacteria > Betaproteobacteria > Ideonella)
Genes are placed on KEGG's reference pathway by orthology. The organism may not use every step.
Class: Environmental Information Processing > Membrane transport

[Genes]
LRM40_07445: TolC family protein [K12340]
LRM40_08175: TolC family outer membrane protein [K12340]
LRM40_02575: general secretion pathway protein GspD [K02453]
gspD (LRM40_14375): type II secretion system secretin GspD [K02453]
LRM40_02605: type II secretion system F family protein [K02455]
gspF (LRM40_14385): type II secretion system inner membrane protein GspF [K02455]
LRM40_02565: type II secretion system GspH family protein [K02456]
LRM40_02570: type II secretion system GspH family protein [K02456]
gspG (LRM40_02610): type II secretion system major pseudopilin GspG [K02456]
gspG (LRM40_14335): type II secretion system major pseudopilin GspG [K02456]
LRM40_14340: prepilin-type N-terminal cleavage/methylation domain-containing protein [K02457]
gspI (LRM40_14345): type II secretion system minor pseudopilin GspI [K02458]
LRM40_14350: prepilin-type N-terminal cleavage/methylation domain-containing protein [K02459]
gspK (LRM40_14355): type II secretion system minor pseudopilin GspK [K02460]
gspL (LRM40_14360): type II secretion system protein GspL [K02461]
LRM40_14365: type II secretion system protein M [K02462]
LRM40_02600: GspE/PulE family protein [K02454; EC 7.4.2.8]
LRM40_08885: GspE/PulE family protein [K02454; EC 7.4.2.8]
gspE (LRM40_14380): type II secretion system ATPase GspE [K02454; EC 7.4.2.8]
secD (LRM40_15325): protein translocase subunit SecD [K03072]
secF (LRM40_15320): protein translocase subunit SecF [K03074]
secE (LRM40_15550): preprotein translocase subunit SecE [K03073]
secG (LRM40_10290): preprotein translocase subunit SecG [K03075]
secY (LRM40_15380): preprotein translocase subunit SecY [K03076]
yajC (LRM40_15330): preprotein translocase subunit YajC [K03210]
yidC (LRM40_17865): membrane protein insertase YidC [K03217]
secA (LRM40_04965): preprotein translocase subunit SecA [K03070; EC 7.4.2.8]
ftsY (LRM40_13960): signal recognition particle-docking protein FtsY [K03110]
secB (LRM40_13740): protein-export chaperone SecB [K03071]
ffh (LRM40_13955): signal recognition particle protein [K03106; EC 3.6.5.4]
tatA (LRM40_04895): Sec-independent protein translocase subunit TatA [K03116]
tatB (LRM40_04900): Sec-independent protein translocase protein TatB [K03117]
tatC (LRM40_04905): twin-arginine translocase subunit TatC [K03118]
LRM40_08740: type VI secretion system tip protein VgrG [K11904]
LRM40_17290: type VI secretion system tip protein VgrG [K11904]
LRM40_13615: type VI secretion system tube protein Hcp [K11903]
tssJ (LRM40_13595): type VI secretion system lipoprotein TssJ [K11906]
tssM (LRM40_05040): type VI secretion system membrane subunit TssM [K11891]
LRM40_13585: DotU family type IV/VI secretion system protein [K11892]
tssH (LRM40_13635): type VI secretion system ATPase TssH [K11907]
LRM40_14125: hypothetical protein [K11907]
